A KEGG organism pathway
Organism: Paenibacillus ihbetae (Prokaryotes > Bacteria > Bacilli > Paenibacillus)
Projected from a reference pathway through KEGG orthologs, so not all of it need apply to this organism.
Only part of this genome's gene assignments is listed here.

Genes:
- BBD41_21035: NADP-dependent isocitrate dehydrogenase [K00031; EC 1.1.1.42]
- BBD41_12910: long-chain fatty acid--CoA ligase [K01897; EC 6.2.1.3]
- BBD41_15925: catalase [K03781; EC 1.11.1.6]
- BBD41_16025: catalase [K03781; EC 1.11.1.6]
- BBD41_27435: catalase HPII [K03781; EC 1.11.1.6]
- BBD41_10550: superoxide dismutase [K04564; EC 1.15.1.1]
- BBD41_10620: superoxide dismutase [K04564; EC 1.15.1.1]
- BBD41_09785: superoxide dismutase [K04565; EC 1.15.1.1]

Name of this pathway: Peroxisome - Paenibacillus ihbetae
KEGG pathway pib04146
Class: Cellular Processes > Transport and catabolism
